One subsystem of EMBL GEMs Nakamurella panacisegetis P4 7 KCTC 19426 CECT 7604, a genome-scale metabolic model of Nakamurella panacisegetis P4 7 KCTC 19426 CECT 7604: 8 reactions and 1 gene.
The model file names no subsystems; reactions are grouped by the subsystem or pathway that their identifiers have in BiGG, VMH, KEGG or MetaCyc, so a group may be only a fragment of its pathway.

- (R)-3-Hydroxydecanoyl-[acyl-carrier protein] + Coenzyme A <-> Acyl carrier protein + (R)-Hydroxydecanoyl-CoA in the cytosol. 3 Hydroxyacyl ACPCoA Transacylase, no gene assigned.
- (R)-3-Hydroxydodecanoyl-[acyl-carrier protein] + Coenzyme A <-> Acyl carrier protein + (R)-3-Hydroxydodecanoyl-CoA in the cytosol. 3 Hydroxyacyl ACPCoA Transacylase, no gene assigned.
- (R)-3-Hydroxytetradecanoyl-[acyl-carrier protein] + Coenzyme A <-> Acyl carrier protein + (R)-3-hydroxytetradecanoyl-coa in the cytosol. 3 Hydroxyacyl ACPCoA Transacylase, no gene assigned.
- (R)-3-Hydroxyhexanoyl-[acyl-carrier protein] + Coenzyme A <-> Acyl carrier protein + (R)-Hydroxyhexanoyl-CoA in the cytosol. 3 Hydroxyacyl ACPCoA Transacylase, no gene assigned.
- 3-Oxohexanoyl-CoA + H+ + Nicotinamide adenine dinucleotide phosphate - reduced <-> Nicotinamide adenine dinucleotide phosphate + (R)-Hydroxyhexanoyl-CoA in the cytosol. 3R  3 Hydroxyacyl CoANADP oxidoreductase (EC 1.1.1.36), encoded by WP_090477294.1.
- 3-Oxotetradecanoyl-CoA + H+ + Nicotinamide adenine dinucleotide phosphate - reduced <-> Nicotinamide adenine dinucleotide phosphate + (R)-3-hydroxytetradecanoyl-coa in the cytosol. 3R  3 Hydroxyacyl CoANADP oxidoreductase (EC 1.1.1.36), encoded by WP_090477294.1.
- 3-Oxododecanoyl-CoA + H+ + Nicotinamide adenine dinucleotide phosphate - reduced <-> Nicotinamide adenine dinucleotide phosphate + (R)-3-Hydroxydodecanoyl-CoA in the cytosol. R  Hydroxyacyl CoANADP oxidoreductase, encoded by WP_090477294.1.
- 3-Oxodecanoyl-CoA + H+ + Nicotinamide adenine dinucleotide phosphate - reduced <-> Nicotinamide adenine dinucleotide phosphate + (R)-Hydroxydecanoyl-CoA in the cytosol. 3R  3 Hydroxyacyl CoANADP oxidoreductase (EC 1.1.1.36), encoded by WP_090477294.1.

Subsystem: PHAs Metabolism